Tricarboxylic acid cycle in Agaricus bisporus var. burnettii JB137-S8

Class: Carbohydrate metabolism. Proteins placed by automatic annotation (unreviewed entries).

Sub-pathway: succinate from succinyl-CoA (ligase route)
Step 1 of 1: succinate--CoA ligase (ADP-forming) (EC 6.2.1.5). Genes: AGABI1DRAFT_110105 (K5X6D2), AGABI1DRAFT_110164 (K5XJ46)
  succinate + ATP + CoA = succinyl-CoA + ADP + phosphate [RHEA:17661]

Sub-pathway: fumarate from succinate (eukaryal route)
Step 1 of 1: succinate dehydrogenase (EC 1.3.5.1). Genes: SDH2 (AGABI1DRAFT_115047, K5WR01), SDH1 (AGABI1DRAFT_111304, K5XHH6)
  a quinone + succinate = fumarate + a quinol [RHEA:40523]
